# Sulfur relay system - Aciduliprofundum boonei
KEGG pathway abi04122
Organism: Aciduliprofundum boonei (Prokaryotes > Archaea > Thermoplasmatota > Aciduliprofundum)
The steps and any description are KEGG's general ones. This genome's genes are matched to them by orthology.
Class: Genetic Information Processing > Folding, sorting and degradation

[Interactions and regulation (reference wiring, genes placed by orthology)]
Aboo_0113 [moaD]/Aboo_1541 [moaD] binds Aboo_0112 [moeB].
Aboo_0113 [moaD]/Aboo_1541 [moaD] activates Aboo_0110 [MOCS2B].

[Genes]
Aboo_0110: molybdopterin biosynthesis MoaE protein [K03635; EC 2.8.1.12]
Aboo_1203: molybdenum cofactor biosynthesis protein A [K03639; EC 4.1.99.22]
Aboo_0113: MoaD family protein [K03636]
Aboo_1541: MoaD family protein [K03636]
Aboo_0112: UBA/THIF-type NAD/FAD binding protein [K21029; EC 2.7.7.80]
Aboo_1297: molybdenum cofactor biosynthesis protein C [K03637; EC 4.6.1.17]
Aboo_1298: molybdenum cofactor synthesis domain protein [K03638; EC 2.7.7.75]
Aboo_1110: thiamine biosynthesis/tRNA modification protein ThiI [K03151; EC 2.8.1.4]
